Organism: Actinomadura soli. Proteins placed by automatic annotation (unreviewed entries).

Sub-pathway: menaquinol from 1,4-dihydroxy-2-naphthoate
Step 1 of 2: 1,4-dihydroxy-2-naphthoate polyprenyltransferase (EC 2.5.1.74). Genes: menA (ETD83_03160, A0A5C4JII0)
  an all-trans-polyprenyl diphosphate + 1,4-dihydroxy-2-naphthoate + H(+) = a 2-demethylmenaquinol + CO2 + diphosphate [RHEA:26478]
Step 2 of 2: demethylmenaquinone methyltransferase (EC 2.1.1.163). Genes: menG (ETD83_05310, A0A5C4JIH6)
  a 2-demethylmenaquinol + S-adenosyl-L-methionine = a menaquinol + S-adenosyl-L-homocysteine + H(+) [RHEA:42640]

Not placed at a step:
Member: 2-succinyl-5-enolpyruvyl-6-hydroxy-3-cyclohexene-1-carboxylic-acid synthase (EC 2.2.1.9). Genes: menD (ETD83_40780, A0A5C4IYT0)
  isochorismate + 2-oxoglutarate + H(+) = 5-enolpyruvoyl-6-hydroxy-2-succinyl-cyclohex-3-ene-1-carboxylate + CO2 [RHEA:25593]
Other members. Genes: menC (ETD83_05775, A0A5C4JH69)

Pathway: menaquinone biosynthesis (quinol/quinone metabolism) in Actinomadura soli.
